Organism: Indicator maculatus. Proteins placed by automatic annotation (unreviewed entries).

Sub-pathway: selenocysteinyl-tRNA(Sec) from L-seryl-tRNA(Sec) (archaeal/eukaryal route)
Step 2 of 2: O-phospho-L-seryl-tRNA(Sec):L-selenocysteinyl-tRNA synthase (EC 2.9.1.2). Genes: Sepsecs (INDMAC_R04905, A0A7L1GUD9)
  O-phospho-L-seryl-tRNA(Sec) + selenophosphate + H2O = L-selenocysteinyl-tRNA(Sec) + 2 phosphate [RHEA:25041]

Pathway: selenocysteinyl-tRNA(Sec) biosynthesis (aminoacyl-trna biosynthesis) in Indicator maculatus.
